Glycerol degradation via glycerol kinase pathway in Pseudomonas cerasi

Class: Polyol metabolism. Proteins placed by automatic annotation (unreviewed entries).

Sub-pathway: sn-glycerol 3-phosphate from glycerol
Step 1 of 1: glycerol kinase (EC 2.7.1.30). Genes: glpK (PL963_03977, A0A193SU43)
  glycerol + ATP = sn-glycerol 3-phosphate + ADP + H(+) [RHEA:21644]
